Methylglyoxal degradation in Asparagus officinalis

Class: Secondary metabolite metabolism. Proteins placed by automatic annotation (unreviewed entries).

Sub-pathway: (R)-lactate from methylglyoxal
Step 1 of 2: lactoylglutathione lyase (EC 4.4.1.5). Genes: A4U43_C10F15680 (A0A5P1E6E1), A4U43_C05F19370 (A0A5P1EX59), A4U43_C01F14420 (A0A5P1FT16)
  (R)-S-lactoylglutathione = methylglyoxal + glutathione [RHEA:19069]
